Organism: Glycine max
Source: MapMan bin assignment (PLAZA 5.0)

Polyketide/acetate pathway (9):
- LOC100778658 (acetyl-CoA carboxylase 1)
- LOC100803679 (acetyl-CoA carboxylase 1)
- LOC100807194 (3-ketoacyl-CoA thiolase 2, peroxisomal)
- LOC100813036 (NADP-dependent alkenal double bond reductase P2-like)
- LOC100789930 (putative 3-ketoacyl-CoA thiolase 2)
- LOC547735 (3-ketoacyl-CoA thiolase)
- LOC100170734 (peroxisomal 3-ketoacyl-CoA thiolase)
- LOC100811550 (3-hydroxyisobutyryl-CoA hydrolase-like protein 5)
- LOC100818188 (3-hydroxyisobutyryl-CoA hydrolase-like protein)

Anthocyanidins (9):
ANR1, ANS2, LOC100795100, ANS3, DFR2, LAR1, LOC100778253, ANR2, DFR1

Chalcones (23):
- CHS4B (chalcone synthase 4b)
- CHS4A (chalcone synthase 4a)
- CHS6 (chalcone synthase 6)
- CHS3 (chalcone synthase 3)
- CHS1 (chalcone synthase 1)
- CHS11 (chalcone synthase 11)
- CHS10 (chalcone synthase 10)
- CHS8 (chalcone synthase)
- LOC121175285 (chalcone synthase 3)
- LOC121175284 (chalcone synthase 1)
- CHS3C (chalcone synthase 3)
- CHS9 (chalcone synthase 9)
- LOC100814625 (F-box/kelch-repeat protein At1g23390)
- CHS13 (chalcone synthase 13)
- CHS5 (chalcone synthase 5)
- LOC100805691 (F-box/kelch-repeat protein At1g23390)
- LOC100799807 (F-box/kelch-repeat protein At1g23390)
- Glyma.08G110420
- Glyma.08G110340
- CHS2 (chalcone synthase 2)
- LOC100819427 (F-box/kelch-repeat protein At1g23390)
- CHS7 (chalcone synthase 7)
- CHS3B (chalcone synthase 3)

Flavanones (6):
- CHI1A (chalcone--flavonone isomerase 1A)
- CHI1B1 (chalcone--flavonone isomerase 1B-1)
- CHI1B2 (chalcone--flavonone isomerase 1B-2)
- CHI2-A (chalcone--flavonone isomerase 2-A)
- CHI4A (chalcone isomerase 4A)
- CHI4B (chalcone isomerase 4B)

Flavones (4):
- FNSII-1 (flavone synthase II)
- FNSII-2 (flavone synthase II)
- LOC100782253 (protein DOWNY MILDEW RESISTANCE 6)
- LOC100805464 (protein DOWNY MILDEW RESISTANCE 6)

Dihydroflavonols (9):
F3H SF3'H1 LOC100807293 LOC100799462 LOC100778531 LOC100779588 LOC100818312 LOC100780057 LOC100777999

Flavonols (4):
- FLS1 (flavonol synthase)
- Glyma.14G163302
- LOC100810937 (flavonol synthase/flavanone 3-hydroxylase-like)
- LOC100816829 (flavonol synthase/flavanone 3-hydroxylase)

Flavonol glycosides (17):
LOC100818708, LOC100807224, LOC100816155, LOC100779160, Glyma.15G058800, LOC100818173, LOC100776416, LOC100780675, LOC100817645, LOC100779428, LOC100817114, UGT78K2, LOC100780552, UGT78K1, LOC100781517, LOC100795736, LOC100816053

Aurones (17):
Glyma.07G193451, Glyma.13G183000, Glyma.13G183200, Glyma.13G242400, LOC100037473, LOC100037474, LOC100785410, LOC100789730, LOC100792012, LOC100801048, LOC100801369, LOC100801754, LOC100802289, LOC100802763, LOC100803171, LOC100803874, LOC106799477

Isoflavonoids (42):
- LOC100812688 (isoflavone 7-O-methyltransferase-like)
- FNSII-1 (flavone synthase II)
- LOC100811609 (isoflavone 7-O-methyltransferase)
- LOC100807819 (isoflavone 2'-hydroxylase)
- LOC100808223 (3,9-dihydroxypterocarpan 6A-monooxygenase)
- SOMT-2 (flavonoid 4'-O-methyltransferase SOMT-2)
- LOC100800021 (isoflavone-7-O-methyltransferase 6)
- LOC100784120 (isoflavone 3'-hydroxylase)
- LOC100781863 (NmrA-like family domain-containing protein)
- LOC100819853 (isoflavone-7-O-methyltransferase 6-like)
- LOC100790507 (isoflavone 2'-hydroxylase)
- LOC547659 (NADPH:isoflavone reductase)
- LOC100798269 (isoflavone 2'-hydroxylase)
- LOC100813225 (isoflavone 7-O-methyltransferase-like)
- CYP93A1 (3,9-dihydroxypterocarpan 6A-monooxygenase)
- LOC100819796 (isoflavone 7-O-methyltransferase)
- LOC100811919 (cytochrome P450 93A3)
- LOC100789410 (isoflavone 2'-hydroxylase-like)
- LOC100811727 (cytochrome P450 81E8)
- LOC100819257 (isoflavone 7-O-methyltransferase)
- LOC100814777 (2-hydroxyisoflavanone dehydratase)
- LOC100779638 (isoflavone 7-O-methyltransferase)
- LOC100785409 (2-hydroxyisoflavanone dehydratase)
- FNSII-2 (flavone synthase II)
- LOC100818724 (isoflavone-7-O-methyltransferase 9)
- LOC100805931 (cytochrome P450 93A3-like)
- LOC111043202 (alpha/beta-hydrolases superfamily protein)
- LOC100778149 (NmrA-like family domain-containing protein)
- HIDH (2-hydroxyisoflavanone dehydratase)
- CYP93A3 (cytochrome P450 93A3)
- LOC100776336 (isoflavone 7-O-methyltransferase)
- CYP93A2 (Cytochrome P450 93A2)
- LOC100784650 (isoflavone 2'-hydroxylase)
- LOC100795872 (2-hydroxyisoflavanone dehydratase-like protein)
- LOC100779342 (cytochrome P450 93A2)
- LOC100807524 (cytochrome P450 93A3-like)
- I2'H (isoflavone 2'-hydroxylase)
- IFR (isoflavone reductase)
- Glyma.11G004200
- LOC100813532 (2-hydroxyisoflavanone dehydratase-like protein)
- LOC100791825 (isoflavone-7-O-methyltransferase 6)
- CYP81E11 (isoflavone 2'-hydroxylase-like)

MapMan bin: Secondary metabolism > phenolics > flavonoid biosynthesis
Identifier: 9.2.2
Parent bin: Secondary metabolism > phenolics
Child terms with annotated genes: Secondary metabolism > phenolics > flavonoid biosynthesis > polyketide/acetate pathway (9); Secondary metabolism > phenolics > flavonoid biosynthesis > anthocyanidins (9); Secondary metabolism > phenolics > flavonoid biosynthesis > chalcones (23); Secondary metabolism > phenolics > flavonoid biosynthesis > flavanones (6); Secondary metabolism > phenolics > flavonoid biosynthesis > flavones (4); Secondary metabolism > phenolics > flavonoid biosynthesis > dihydroflavonols (9); Secondary metabolism > phenolics > flavonoid biosynthesis > flavonols (4); Secondary metabolism > phenolics > flavonoid biosynthesis > flavonol glycosides (17); Secondary metabolism > phenolics > flavonoid biosynthesis > aurones (17); Secondary metabolism > phenolics > flavonoid biosynthesis > isoflavonoids (42)
